L-arginine degradation via ADI pathway in Peterkaempfera bronchialis

Class: Amino-acid degradation. Proteins placed by automatic annotation (unreviewed entries).

Sub-pathway: carbamoyl phosphate from L-arginine
Step 1 of 2: arginine deiminase (EC 3.5.3.6). Genes: arcA (C7M71_023150, A0A345T1L0)
  L-arginine + H2O = L-citrulline + NH4(+) [RHEA:19597]
